Regulon: Do019447.1 targets
Species: Dichanthelium oligosanthes
Database: PlantRegMap
Method: promoter scan with the factor's binding motif, no further support

Genes with the motif in their promoter (324):
Do010416.1, Do005574.1, Do013833.1, Do026884.1, Do024056.1, Do020500.1, Do017142.1, Do029090.1, Do002527.1, Do022302.1, Do018221.1, Do009600.1, Do013515.1, Do006662.1, Do003377.1, Do014351.1, Do005562.1, Do000893.1, Do022412.1, Do015889.1, Do015119.1, Do022027.1, Do008034.1, Do015430.1, Do014736.1,
Do010802.1, Do008972.1, Do004706.1, Do015677.1, Do006021.1, Do003622.1, Do017487.1, Do015610.1, Do023650.1, Do011529.1, Do023352.1, Do005770.1, Do030053.1, Do005033.1, Do001000.1, Do014239.1, Do009163.1, Do002763.1, Do014458.1, Do018666.1, Do016943.1, Do027341.1, Do010154.1, Do023061.1, Do020398.1,
Do010169.1, Do000115.1, Do003628.1, Do005433.1, Do023467.1, Do003881.1, Do000137.1, Do027345.1, Do018438.1, Do025575.1, Do029605.1, Do012938.1, Do009283.1, Do025203.1, Do002469.1, Do012208.1, Do001690.1, Do009912.1, Do027222.1, Do012966.1, Do014821.1, Do026661.1, Do023049.1, Do011526.1, Do011058.1,
Do012249.1, Do022859.1, Do030054.1, Do013093.1, Do016567.1, Do017735.1, Do027033.1, Do021678.1, Do006626.1, Do000981.1, Do014717.1, Do005005.1, Do013419.1, Do016735.1, Do002097.1, Do006944.1, Do025684.1, Do016918.1, Do027862.1, Do006444.1, Do000480.1, Do012611.1, Do019228.1, Do018378.1, Do012802.1,
Do023670.1, Do029032.1, Do020005.1, Do001233.1, Do029815.1, Do027397.1, Do029186.1, Do024763.1, Do004604.1, Do008654.1, Do008414.1, Do025986.1, Do016662.1, Do016864.1, Do027355.1, Do016193.1, Do008757.1, Do026999.1, Do006844.1, Do001904.1, Do016642.1, Do024924.1, Do003761.1, Do012741.1, Do027842.1,
Do010703.1, Do011631.1, Do000906.1, Do002335.1, Do001403.1, Do014335.1, Do003541.1, Do000581.1, Do004155.1, Do009174.1, Do029882.1, Do026427.1, Do005331.1, Do008379.1, Do007719.1, Do022747.1, Do001391.1, Do019735.1, Do023075.1, Do027083.1, Do018631.1, Do011969.1, Do011065.1, Do026182.1, Do007884.1,
Do021325.1, Do002173.1, Do010559.1, Do019564.1, Do030025.1, Do007236.1, Do023476.1, Do027548.1, Do019122.1, Do023730.1, Do020861.1, Do020870.1, Do023778.1, Do018119.1, Do029044.1, Do022682.1, Do030089.1, Do013589.1, Do017588.1, Do024014.1, Do006855.1, Do030005.1, Do025838.1, Do029936.1, Do006173.1,
Do017244.1, Do017827.1, Do029284.1, Do011041.1, Do022985.1, Do029187.1, Do021680.1, Do027415.1, Do007369.1, Do026917.1, Do004203.1, Do001272.1, Do009619.1, Do001508.1, Do004119.1, Do012724.1, Do027221.1, Do022902.1, Do012240.1, Do019449.1, Do020934.1, Do000006.1, Do022661.1, Do007953.1, Do009136.1,
Do008013.1, Do023956.1, Do010108.1, Do005109.1, Do021783.1, Do019353.1, Do015577.1, Do010364.1, Do023799.1, Do007914.1, Do014196.1, Do016302.1, Do018754.1, Do022718.1, Do000896.1, Do002224.1, Do003640.1, Do012984.1, Do008234.1, Do008143.1, Do015957.1, Do015878.1, Do016572.1, Do022513.1, Do006482.1,
Do017954.1, Do029681.1, Do026327.1, Do030143.1, Do026375.1, Do029333.1, Do015431.1, Do003341.1, Do024529.1, Do026659.1, Do008474.1, Do003689.1, Do023454.1, Do003249.1, Do023423.1, Do029524.1, Do030052.1, Do021793.1, Do026365.1, Do018668.1, Do008351.1, Do001163.1, Do026194.1, Do011872.1, Do027950.1,
Do026621.1, Do018066.1, Do008633.1, Do015210.1, Do025214.1, Do003280.1, Do018931.1, Do009155.1, Do001668.1, Do022891.1, Do025408.1, Do000863.1, Do001078.1, Do020412.1, Do025125.1, Do003832.1, Do006591.1, Do007616.1, Do023769.1, Do012513.1, Do016139.1, Do002400.1, Do002003.1, Do028202.1, Do006026.1,
Do011696.1, Do020369.1, Do001060.1, Do015039.1, Do022530.1, Do022168.1, Do022791.1, Do017059.1, Do026478.1, Do023659.1, Do019227.1, Do023874.1, Do008348.1, Do017430.1, Do027115.1, Do000990.1, Do003322.1, Do000447.1, Do024699.1, Do025802.1, Do022885.1, Do023351.1, Do029878.1, Do003569.1, Do021499.1,
Do003161.1, Do011005.1, Do006167.1, Do003294.1, Do002953.1, Do004345.1, Do012219.1, Do020433.1, Do011190.1, Do018736.1, Do024072.1, Do004723.1, Do020389.1, Do028213.1, Do013220.1, Do009899.1, Do000936.1, Do006253.1, Do024598.1, Do009617.1, Do010082.1, Do030035.1, Do015231.1, Do027232.1
